Glycine biosynthesis in Thermosynechococcus sichuanensis E542

Class: Amino-acid biosynthesis. Proteins placed by automatic annotation (unreviewed entries).

Sub-pathway: glycine from L-serine
Step 1 of 1: glycine hydroxymethyltransferase (EC 2.1.2.1). Genes: glyA (D3A95_07015, A0A3B7MLG7)
  (6R)-5,10-methylene-5,6,7,8-tetrahydrofolate + glycine + H2O = (6S)-5,6,7,8-tetrahydrofolate + L-serine [RHEA:15481]
